AGORA2 Streptococcus bovis ATCC 700338: Pyrimidine catabolism
Organism: Streptococcus bovis ATCC 700338
4 reactions and 5 genes.

1. DCMP Deaminase (DCMPDA), EC 3.5.4.12
   dCMP + H2O + H+ ⇌ dUMP + Ammonium  (cytosol)
   Genes: HMPREF9319_RS08180

2. NAD dependent dihydoorotic acid dehydrogenase (DHORDnad)
   (S)-dihydroorotate + NAD+ → H+ + NADH + Orotate  (cytosol)
   Genes: 864569.5.366_10.peg or 864569.5.367_11.peg

3. DUTP Diphosphatase (DUTPDP), EC 3.6.1.-, 3.6.1.23, 3.6.1.9
   dUTP + H2O → dUMP + H+ + Diphosphate  (cytosol)
   Genes: HMPREF9319_RS09110

4. Pyrimidine-Nucleoside Phosphorylase (Uracil) (PYNP2r), EC 2.4.2.2, 2.4.2.3
   phosphate + Uridine ⇌ alpha-D-Ribose 1-phosphate + uracil  (cytosol)
   Genes: HMPREF9319_RS01950

Genes: HMPREF9319_RS08180, 864569.5.366_10.peg, 864569.5.367_11.peg, HMPREF9319_RS09110, HMPREF9319_RS01950